Transport, extracellular in Faecalibacterium prausnitzii ERR1022279 (part 1 of 2)
Subsystem of AGORA2 Faecalibacterium prausnitzii ERR1022279, a genome-scale metabolic model of Faecalibacterium prausnitzii ERR1022279, version 2.01. It holds 136 reactions and 88 genes.

- 4-hydroxybenzoate [extracellular space] + H+ [extracellular space] ⇌ 4-hydroxybenzoate [cytosol] + H+ [cytosol]. 4-Hydroxybenzoate transport via proton symport, no gene assigned.
- N-acetyl-D-glucosamine [extracellular space] + Phosphoenolpyruvate [cytosol] → N-acetyl-D-glucosamine 6-phosphate(2-) [cytosol] + Pyruvate [cytosol]. N-Acetyl-D-glucosamine transport via PEP:Pyr PTS (EC 2.7.1.69), encoded by ERR1022279.contigs.RAST.CDS.1114 and unknown gene and ERR1022279.contigs.RAST.CDS.1114 and (ERR1022279.contigs.RAST.CDS.1118 or ERR1022279.contigs.RAST.CDS.1940).
- H+ [extracellular space] + Pyruvate [extracellular space] ⇌ H+ [cytosol] + Pyruvate [cytosol]. Transport of Pyruvate Reversible via Proton Symport, no gene assigned.
- Acetate [extracellular space] ⇌ Acetate [cytosol]. acetate transporter, no gene assigned.
- Adenine [extracellular space] + H+ [extracellular space] → Adenine [cytosol] + H+ [cytosol]. adenine transport in via proton symport, no gene assigned.
- Adenosylcobalamin [extracellular space] + ATP [cytosol] + H2O [cytosol] → Adenosylcobalamin [cytosol] + ADP [cytosol] + H+ [cytosol] + phosphate [cytosol]. Adenosylcobalamin transport via ABC system, encoded by ERR1022279.contigs.RAST.CDS.1984 and ERR1022279.contigs.RAST.CDS.1983 and unknown gene.
- L-alanyl-L-aspartate [extracellular space] + ATP [cytosol] + H2O [cytosol] → ADP [cytosol] + L-alanyl-L-aspartate [cytosol] + H+ [cytosol] + phosphate [cytosol]. L-alanyl-L-aspartate transport via ABC system, encoded by (ERR1022279.contigs.RAST.CDS.2041 or ERR1022279.contigs.RAST.CDS.1536) or (ERR1022279.contigs.RAST.CDS.1538 or ERR1022279.contigs.RAST.CDS.2043) or (ERR1022279.contigs.RAST.CDS.1537 or ERR1022279.contigs.RAST.CDS.2042) or (ERR1022279.contigs.RAST.CDS.1212 or ERR1022279.contigs.RAST.CDS.2601 or ERR1022279.contigs.RAST.CDS.219 or ERR1022279.contigs.RAST.CDS.1535 or ERR1022279.contigs.RAST.CDS.1716 or ERR1022279.contigs.RAST.CDS.1540).
- L-alanyl-L-glutamine [extracellular space] + ATP [cytosol] + H2O [cytosol] → ADP [cytosol] + L-alanyl-L-glutamine [cytosol] + H+ [cytosol] + phosphate [cytosol]. L-alanyl-L-glutamine transport via ABC system, encoded by (ERR1022279.contigs.RAST.CDS.1536 or ERR1022279.contigs.RAST.CDS.2041) or (ERR1022279.contigs.RAST.CDS.1538 or ERR1022279.contigs.RAST.CDS.2043) or (ERR1022279.contigs.RAST.CDS.1537 or ERR1022279.contigs.RAST.CDS.2042) or (ERR1022279.contigs.RAST.CDS.1716 or ERR1022279.contigs.RAST.CDS.1540 or ERR1022279.contigs.RAST.CDS.2601 or ERR1022279.contigs.RAST.CDS.219 or ERR1022279.contigs.RAST.CDS.1212 or ERR1022279.contigs.RAST.CDS.1535).
- L-alanyl-L-glutamate [extracellular space] + ATP [cytosol] + H2O [cytosol] → ADP [cytosol] + L-alanyl-L-glutamate [cytosol] + H+ [cytosol] + phosphate [cytosol]. L-alanyl-L-glutamate transport via ABC system, encoded by (ERR1022279.contigs.RAST.CDS.2041 or ERR1022279.contigs.RAST.CDS.1536) or (ERR1022279.contigs.RAST.CDS.1538 or ERR1022279.contigs.RAST.CDS.2043) or (ERR1022279.contigs.RAST.CDS.2042 or ERR1022279.contigs.RAST.CDS.1537) or (ERR1022279.contigs.RAST.CDS.1540 or ERR1022279.contigs.RAST.CDS.1716 or ERR1022279.contigs.RAST.CDS.219 or ERR1022279.contigs.RAST.CDS.2601 or ERR1022279.contigs.RAST.CDS.1212 or ERR1022279.contigs.RAST.CDS.1535).
- L-alanylglycine [extracellular space] + ATP [cytosol] + H2O [cytosol] → ADP [cytosol] + L-alanylglycine [cytosol] + H+ [cytosol] + phosphate [cytosol]. L-alanylglycine transport via ABC system, encoded by (ERR1022279.contigs.RAST.CDS.1536 or ERR1022279.contigs.RAST.CDS.2041) or (ERR1022279.contigs.RAST.CDS.1538 or ERR1022279.contigs.RAST.CDS.2043) or (ERR1022279.contigs.RAST.CDS.1537 or ERR1022279.contigs.RAST.CDS.2042) or (ERR1022279.contigs.RAST.CDS.1212 or ERR1022279.contigs.RAST.CDS.219 or ERR1022279.contigs.RAST.CDS.2601 or ERR1022279.contigs.RAST.CDS.1535 or ERR1022279.contigs.RAST.CDS.1716 or ERR1022279.contigs.RAST.CDS.1540).
- L-alanyl-L-histidine [extracellular space] + ATP [cytosol] + H2O [cytosol] → ADP [cytosol] + L-alanyl-L-histidine [cytosol] + H+ [cytosol] + phosphate [cytosol]. L-alanyl-L-histidine transport via ABC system, encoded by (ERR1022279.contigs.RAST.CDS.1536 or ERR1022279.contigs.RAST.CDS.2041) or (ERR1022279.contigs.RAST.CDS.1538 or ERR1022279.contigs.RAST.CDS.2043) or (ERR1022279.contigs.RAST.CDS.1537 or ERR1022279.contigs.RAST.CDS.2042) or (ERR1022279.contigs.RAST.CDS.1540 or ERR1022279.contigs.RAST.CDS.1716 or ERR1022279.contigs.RAST.CDS.1212 or ERR1022279.contigs.RAST.CDS.219 or ERR1022279.contigs.RAST.CDS.2601 or ERR1022279.contigs.RAST.CDS.1535).
- L-alanyl-L-leucine [extracellular space] + ATP [cytosol] + H2O [cytosol] → ADP [cytosol] + L-alanyl-L-leucine [cytosol] + H+ [cytosol] + phosphate [cytosol]. L-alanyl-L-leucine transport via ABC system, encoded by (ERR1022279.contigs.RAST.CDS.2041 or ERR1022279.contigs.RAST.CDS.1536) or (ERR1022279.contigs.RAST.CDS.2043 or ERR1022279.contigs.RAST.CDS.1538) or (ERR1022279.contigs.RAST.CDS.2042 or ERR1022279.contigs.RAST.CDS.1537) or (ERR1022279.contigs.RAST.CDS.1716 or ERR1022279.contigs.RAST.CDS.1540 or ERR1022279.contigs.RAST.CDS.1212 or ERR1022279.contigs.RAST.CDS.2601 or ERR1022279.contigs.RAST.CDS.219 or ERR1022279.contigs.RAST.CDS.1535).
- L-alanyl-L-threonine [extracellular space] + ATP [cytosol] + H2O [cytosol] → ADP [cytosol] + L-alanyl-L-threonine [cytosol] + H+ [cytosol] + phosphate [cytosol]. L-alanyl-L-threonine transport via ABC system, encoded by (ERR1022279.contigs.RAST.CDS.2041 or ERR1022279.contigs.RAST.CDS.1536) or (ERR1022279.contigs.RAST.CDS.2043 or ERR1022279.contigs.RAST.CDS.1538) or (ERR1022279.contigs.RAST.CDS.1537 or ERR1022279.contigs.RAST.CDS.2042) or (ERR1022279.contigs.RAST.CDS.1540 or ERR1022279.contigs.RAST.CDS.1716 or ERR1022279.contigs.RAST.CDS.219 or ERR1022279.contigs.RAST.CDS.2601 or ERR1022279.contigs.RAST.CDS.1212 or ERR1022279.contigs.RAST.CDS.1535).
- L-alanine [extracellular space] + H+ [extracellular space] ⇌ L-alanine [cytosol] + H+ [cytosol]. L-Alanine Reversible Transport via Proton Symport, encoded by ERR1022279.contigs.RAST.CDS.1718.
- Arbutin [extracellular space] + Phosphoenolpyruvate [cytosol] → Arbutin 6-phosphate [cytosol] + Pyruvate [cytosol]. arbutin transport via PEP:Pyr PTS, encoded by (ERR1022279.contigs.RAST.CDS.1323 or ERR1022279.contigs.RAST.CDS.1700) and (ERR1022279.contigs.RAST.CDS.1700 or ERR1022279.contigs.RAST.CDS.1323) and (ERR1022279.contigs.RAST.CDS.1323 or ERR1022279.contigs.RAST.CDS.1700) and unknown gene and (ERR1022279.contigs.RAST.CDS.1118 or ERR1022279.contigs.RAST.CDS.1940).
- L-arabinose [extracellular space] + ATP [cytosol] + H2O [cytosol] → ADP [cytosol] + L-arabinose [cytosol] + H+ [cytosol] + phosphate [cytosol]. L-arabinose transport via ABC system (EC 3.6.3.17), encoded by (ERR1022279.contigs.RAST.CDS.3052 and ERR1022279.contigs.RAST.CDS.3051 and ERR1022279.contigs.RAST.CDS.3053) or ERR1022279.contigs.RAST.CDS.1604.
- L-arginine [extracellular space] + H+ [extracellular space] ⇌ L-arginine [cytosol] + H+ [cytosol]. L-arganine reversible transport via proton symport, no gene assigned.
- L-asparagine [extracellular space] + H+ [extracellular space] ⇌ L-asparagine [cytosol] + H+ [cytosol]. L-asparagine reversible transport via proton symport, no gene assigned.
- arsenite [extracellular space] ⇌ arsenite [cytosol]. arsenite transport via diffusion, encoded by ERR1022279.contigs.RAST.CDS.1838.
- arsenate [extracellular space] ⇌ arsenate [cytosol]. Arsenate transport via permease, encoded by ERR1022279.contigs.RAST.CDS.1838.
- ATP [cytosol] + Biotin [extracellular space] + H2O [cytosol] → ADP [cytosol] + Biotin [cytosol] + H+ [cytosol] + phosphate [cytosol]. Biotin transport via ABC system, encoded by ERR1022279.contigs.RAST.CDS.1973.
- ATP [cytosol] + butanesulfonate [extracellular space] + H2O [cytosol] → ADP [cytosol] + butanesulfonate [cytosol] + H+ [cytosol] + phosphate [cytosol]. butanesulfonate transport via ABC system, encoded by unknown gene and ERR1022279.contigs.RAST.CDS.396 and unknown gene.
- Butyrate [extracellular space] + H+ [extracellular space] ⇌ Butyrate [cytosol] + H+ [cytosol]. Butyrate Transport via Proton Symport, Reversible, no gene assigned.
- calcium(2+) [extracellular space] + H+ [cytosol] → calcium(2+) [cytosol] + H+ [extracellular space]. Calcium transport via proton antiport, irreversible, no gene assigned.
- ATP [cytosol] + Cob(I)alamin [extracellular space] + H2O [cytosol] → ADP [cytosol] + Cob(I)alamin [cytosol] + H+ [cytosol] + phosphate [cytosol]. Cob(1)alamin transport via ABC system (EC 3.6.3.33), encoded by ERR1022279.contigs.RAST.CDS.1984 and unknown genes and ERR1022279.contigs.RAST.CDS.1983.
- ATP [cytosol] + Cob(II)alamin [extracellular space] + H2O [cytosol] → ADP [cytosol] + Cob(II)alamin [cytosol] + H+ [cytosol] + phosphate [cytosol]. Cob(II)alamin transport via ABC system, encoded by unknown gene and ERR1022279.contigs.RAST.CDS.1983 and ERR1022279.contigs.RAST.CDS.1984.
- ATP [cytosol] + Cadmium [cytosol] + H2O [cytosol] → ADP [cytosol] + Cadmium [extracellular space] + H+ [cytosol] + phosphate [cytosol]. cadmium transport out via ABC system (EC 3.6.3.3, 3.6.3.46), encoded by ERR1022279.contigs.RAST.CDS.2569 or ERR1022279.contigs.RAST.CDS.1345 or ERR1022279.contigs.RAST.CDS.874 or ERR1022279.contigs.RAST.CDS.877 or ERR1022279.contigs.RAST.CDS.1126.
- ATP [cytosol] + L-cysteinylglycine [extracellular space] + H2O [cytosol] → ADP [cytosol] + L-cysteinylglycine [cytosol] + H+ [cytosol] + phosphate [cytosol]. L-cysteinylglycine transport via ABC system, encoded by (ERR1022279.contigs.RAST.CDS.1536 or ERR1022279.contigs.RAST.CDS.2041) or (ERR1022279.contigs.RAST.CDS.1538 or ERR1022279.contigs.RAST.CDS.2043) or (ERR1022279.contigs.RAST.CDS.2042 or ERR1022279.contigs.RAST.CDS.1537) or (ERR1022279.contigs.RAST.CDS.1535 or ERR1022279.contigs.RAST.CDS.1212 or ERR1022279.contigs.RAST.CDS.2601 or ERR1022279.contigs.RAST.CDS.219 or ERR1022279.contigs.RAST.CDS.1716 or ERR1022279.contigs.RAST.CDS.1540).
- CO2 [extracellular space] ⇌ CO2 [cytosol]. CO2 Transporter via Diffusion, no gene assigned.
- Co2+ [cytosol] ⇌ Co2+ [extracellular space]. cobalt transport in/out via permease (no H+), no gene assigned.
- chromate [cytosol] + H+ [extracellular space] ⇌ chromate [extracellular space] + H+ [cytosol]. chromate transport out via proton antiport, encoded by ERR1022279.contigs.RAST.CDS.896 or ERR1022279.contigs.RAST.CDS.897.
- L-cysteine [extracellular space] + H+ [extracellular space] ⇌ L-cysteine [cytosol] + H+ [cytosol]. L-cysteine reversible transport via proton symport, no gene assigned.
- D-alanine [extracellular space] + H+ [extracellular space] ⇌ D-alanine [cytosol] + H+ [cytosol]. D-Alanine Transport via Proton Symport, encoded by ERR1022279.contigs.RAST.CDS.1718.
- meso-2,6-Diaminoheptanedioate [extracellular space] + ATP [cytosol] + H2O [cytosol] → meso-2,6-Diaminoheptanedioate [cytosol] + ADP [cytosol] + H+ [cytosol] + phosphate [cytosol]. M-diaminopimelic acid ABC transport, no gene assigned.
- ATP [cytosol] + Dextrin [extracellular space] + H2O [cytosol] → ADP [cytosol] + Dextrin [cytosol] + H+ [cytosol] + phosphate [cytosol]. Dextrin uptake via ABC transporter, no gene assigned.
- H+ [extracellular space] + D-lactate [extracellular space] ⇌ H+ [cytosol] + D-lactate [cytosol]. D-Lactate Transport via Proton Symport, no gene assigned.
- ATP [cytosol] + ethanesulfonate [extracellular space] + H2O [cytosol] → ADP [cytosol] + ethanesulfonate [cytosol] + H+ [cytosol] + phosphate [cytosol]. ethanesulfonate transport via ABC system, encoded by unknown gene and ERR1022279.contigs.RAST.CDS.396 and unknown gene.
- ATP [cytosol] + Fe2+ [extracellular space] + H2O [cytosol] → ADP [cytosol] + Fe2+ [cytosol] + H+ [cytosol] + phosphate [cytosol]. iron (II) transport via ABC system, encoded by ERR1022279.contigs.RAST.CDS.1302 or ERR1022279.contigs.RAST.CDS.2168.
- ATP [cytosol] + Fe3+ [extracellular space] + H2O [cytosol] → ADP [cytosol] + Fe3+ [cytosol] + H+ [cytosol] + phosphate [cytosol]. iron (III) transport via ABC system (EC 3.6.3.30), no gene assigned.
- Folate [extracellular space] + H+ [extracellular space] ⇌ Folate [cytosol] + H+ [cytosol]. Folate Transport via Proton Symport, no gene assigned.
- Formate [extracellular space] ⇌ Formate [cytosol]. formate transport via diffusion, no gene assigned.
- D-Fructose [extracellular space] + Phosphoenolpyruvate [cytosol] → D-Fructose 1-phosphate [cytosol] + Pyruvate [cytosol]. D-fructose transport via PEP:Pyr PTS, encoded by unknown gene and ERR1022279.contigs.RAST.CDS.648 and ERR1022279.contigs.RAST.CDS.648 and ERR1022279.contigs.RAST.CDS.648 and (ERR1022279.contigs.RAST.CDS.1118 or ERR1022279.contigs.RAST.CDS.1940).
- D-Fructose [extracellular space] ⇌ D-Fructose [cytosol]. Transport of D-Fructose via Uniport, no gene assigned.
- Fumarate [extracellular space] + H+ [extracellular space] ⇌ Fumarate [cytosol] + H+ [cytosol]. fumarate reversible transport via symport, encoded by ERR1022279.contigs.RAST.CDS.2058 or ERR1022279.contigs.RAST.CDS.2061.
- galactitol [extracellular space] + Phosphoenolpyruvate [cytosol] → Galactitol 1-phosphate [cytosol] + Pyruvate [cytosol]. Galactitol transport via PEP:Pyr PTS, encoded by unknown gene and (ERR1022279.contigs.RAST.CDS.1940 or ERR1022279.contigs.RAST.CDS.1118) and unknown genes.
- ATP [cytosol] + D-Galactose [extracellular space] + H2O [cytosol] → ADP [cytosol] + D-Galactose [cytosol] + H+ [cytosol] + phosphate [cytosol]. D-galactose transport via ABC system (EC 3.6.3.17), encoded by ERR1022279.contigs.RAST.CDS.2092 and ERR1022279.contigs.RAST.CDS.2093 and ERR1022279.contigs.RAST.CDS.2091.
- D-Glucosamine [extracellular space] + Phosphoenolpyruvate [cytosol] → D-Glucosamine 6-phosphate [cytosol] + Pyruvate [cytosol]. D-glucosamine transport via PEP:Pyr PTS, encoded by (ERR1022279.contigs.RAST.CDS.1118 or ERR1022279.contigs.RAST.CDS.1940) and unknown gene.
- ATP [cytosol] + D-glucose [extracellular space] + H2O [cytosol] → ADP [cytosol] + D-glucose [cytosol] + H+ [cytosol] + phosphate [cytosol]. D-glucose transport via ABC system (EC 3.6.3.17), encoded by (ERR1022279.contigs.RAST.CDS.3052 and ERR1022279.contigs.RAST.CDS.3051 and ERR1022279.contigs.RAST.CDS.3053) or ERR1022279.contigs.RAST.CDS.1604.
- D-glucose [extracellular space] + Phosphoenolpyruvate [cytosol] → D-Glucose 6-phosphate [cytosol] + Pyruvate [cytosol]. D-glucose transport via PEP:Pyr PTS, encoded by unknown genes and ERR1022279.contigs.RAST.CDS.1875) or unknown genes and (ERR1022279.contigs.RAST.CDS.1940 or ERR1022279.contigs.RAST.CDS.1118) and ERR1022279.contigs.RAST.CDS.1875) or (ERR1022279.contigs.RAST.CDS.827 and ERR1022279.contigs.RAST.CDS.827).
- ATP [cytosol] + L-glutamine [extracellular space] + H2O [cytosol] → ADP [cytosol] + L-glutamine [cytosol] + H+ [cytosol] + phosphate [cytosol]. L-glutamine transport via ABC system (EC 3.6.3.21), encoded by unknown gene and ERR1022279.contigs.RAST.CDS.632 and ERR1022279.contigs.RAST.CDS.1597.
- L-glutamate [extracellular space] + H+ [extracellular space] ⇌ L-glutamate [cytosol] + H+ [cytosol]. L-glutamate transport via proton symport, reversible, no gene assigned.
- ATP [cytosol] + Glycyl-L-asparagine [extracellular space] + H2O [cytosol] → ADP [cytosol] + Glycyl-L-asparagine [cytosol] + H+ [cytosol] + phosphate [cytosol]. Glycyl-L-asparagine transport via ABC system, encoded by (ERR1022279.contigs.RAST.CDS.2041 or ERR1022279.contigs.RAST.CDS.1536) or (ERR1022279.contigs.RAST.CDS.1538 or ERR1022279.contigs.RAST.CDS.2043) or (ERR1022279.contigs.RAST.CDS.1537 or ERR1022279.contigs.RAST.CDS.2042) or (ERR1022279.contigs.RAST.CDS.1716 or ERR1022279.contigs.RAST.CDS.1540 or ERR1022279.contigs.RAST.CDS.1212 or ERR1022279.contigs.RAST.CDS.219 or ERR1022279.contigs.RAST.CDS.2601 or ERR1022279.contigs.RAST.CDS.1535).
- ATP [cytosol] + Glycyl-L-aspartate [extracellular space] + H2O [cytosol] → ADP [cytosol] + Glycyl-L-aspartate [cytosol] + H+ [cytosol] + phosphate [cytosol]. Glycyl-L-aspartate transport via ABC system, encoded by (ERR1022279.contigs.RAST.CDS.2041 or ERR1022279.contigs.RAST.CDS.1536) or (ERR1022279.contigs.RAST.CDS.1538 or ERR1022279.contigs.RAST.CDS.2043) or (ERR1022279.contigs.RAST.CDS.1537 or ERR1022279.contigs.RAST.CDS.2042) or (ERR1022279.contigs.RAST.CDS.1540 or ERR1022279.contigs.RAST.CDS.1716 or ERR1022279.contigs.RAST.CDS.1535 or ERR1022279.contigs.RAST.CDS.2601 or ERR1022279.contigs.RAST.CDS.219 or ERR1022279.contigs.RAST.CDS.1212).
- ATP [cytosol] + Glycerol 3-phosphate [extracellular space] + H2O [cytosol] → ADP [cytosol] + Glycerol 3-phosphate [cytosol] + H+ [cytosol] + phosphate [cytosol]. sn-Glycerol 3-phosphate transport via ABC system (EC 3.6.3.20), encoded by ERR1022279.contigs.RAST.CDS.646.
- ATP [cytosol] + Gly-Cys [extracellular space] + H2O [cytosol] → ADP [cytosol] + Gly-Cys [cytosol] + H+ [cytosol] + phosphate [cytosol]. Gly-Cys ABC transporter, encoded by (ERR1022279.contigs.RAST.CDS.2041 or ERR1022279.contigs.RAST.CDS.1536) or (ERR1022279.contigs.RAST.CDS.1538 or ERR1022279.contigs.RAST.CDS.2043) or (ERR1022279.contigs.RAST.CDS.2042 or ERR1022279.contigs.RAST.CDS.1537) or (ERR1022279.contigs.RAST.CDS.1716 or ERR1022279.contigs.RAST.CDS.1540 or ERR1022279.contigs.RAST.CDS.2601 or ERR1022279.contigs.RAST.CDS.219 or ERR1022279.contigs.RAST.CDS.1212 or ERR1022279.contigs.RAST.CDS.1535).
- Glycerol [cytosol] ⇌ Glycerol [extracellular space]. Glycerol Transport via Channel, no gene assigned.
- ATP [cytosol] + Glycyl-L-glutamine [extracellular space] + H2O [cytosol] → ADP [cytosol] + Glycyl-L-glutamine [cytosol] + H+ [cytosol] + phosphate [cytosol]. Glycyl-L-glutamine transport via ABC system, encoded by (ERR1022279.contigs.RAST.CDS.1536 or ERR1022279.contigs.RAST.CDS.2041) or (ERR1022279.contigs.RAST.CDS.2043 or ERR1022279.contigs.RAST.CDS.1538) or (ERR1022279.contigs.RAST.CDS.1537 or ERR1022279.contigs.RAST.CDS.2042) or (ERR1022279.contigs.RAST.CDS.1535 or ERR1022279.contigs.RAST.CDS.1212 or ERR1022279.contigs.RAST.CDS.219 or ERR1022279.contigs.RAST.CDS.2601 or ERR1022279.contigs.RAST.CDS.1716 or ERR1022279.contigs.RAST.CDS.1540).
- ATP [cytosol] + Glycyl-L-glutamate [extracellular space] + H2O [cytosol] → ADP [cytosol] + Glycyl-L-glutamate [cytosol] + H+ [cytosol] + phosphate [cytosol]. Glycyl-L-glutamate transport via ABC system, encoded by (ERR1022279.contigs.RAST.CDS.1536 or ERR1022279.contigs.RAST.CDS.2041) or (ERR1022279.contigs.RAST.CDS.2043 or ERR1022279.contigs.RAST.CDS.1538) or (ERR1022279.contigs.RAST.CDS.1537 or ERR1022279.contigs.RAST.CDS.2042) or (ERR1022279.contigs.RAST.CDS.1540 or ERR1022279.contigs.RAST.CDS.1716 or ERR1022279.contigs.RAST.CDS.1535 or ERR1022279.contigs.RAST.CDS.1212 or ERR1022279.contigs.RAST.CDS.219 or ERR1022279.contigs.RAST.CDS.2601).
- Glycylleucine [extracellular space] + H+ [extracellular space] → Glycylleucine [cytosol] + H+ [cytosol]. Transport of Glycylleucine by the Apical Pept1 Amino Acid Transporters, encoded by (ERR1022279.contigs.RAST.CDS.2041 or ERR1022279.contigs.RAST.CDS.1536) or (ERR1022279.contigs.RAST.CDS.2043 or ERR1022279.contigs.RAST.CDS.1538) or (ERR1022279.contigs.RAST.CDS.2042 or ERR1022279.contigs.RAST.CDS.1537) or (ERR1022279.contigs.RAST.CDS.1535 or ERR1022279.contigs.RAST.CDS.219 or ERR1022279.contigs.RAST.CDS.2601 or ERR1022279.contigs.RAST.CDS.1212 or ERR1022279.contigs.RAST.CDS.1716 or ERR1022279.contigs.RAST.CDS.1540).
- ATP [cytosol] + Glycyl-L-methionine [extracellular space] + H2O [cytosol] → ADP [cytosol] + Glycyl-L-methionine [cytosol] + H+ [cytosol] + phosphate [cytosol]. Glycyl-L-methionine transport via ABC system, encoded by (ERR1022279.contigs.RAST.CDS.2041 or ERR1022279.contigs.RAST.CDS.1536) or (ERR1022279.contigs.RAST.CDS.1538 or ERR1022279.contigs.RAST.CDS.2043) or (ERR1022279.contigs.RAST.CDS.1537 or ERR1022279.contigs.RAST.CDS.2042) or (ERR1022279.contigs.RAST.CDS.1540 or ERR1022279.contigs.RAST.CDS.1716 or ERR1022279.contigs.RAST.CDS.219 or ERR1022279.contigs.RAST.CDS.2601 or ERR1022279.contigs.RAST.CDS.1212 or ERR1022279.contigs.RAST.CDS.1535).